# RNA biosynthesis > organelle machinery > RNA polymerase activities > plastid-encoded RNA polymerase (PEP) complex

Organism: Musa acuminata
Source: MapMan bin assignment (PLAZA 5.0)

RNA biosynthesis > organelle machinery > RNA polymerase activities > plastid-encoded RNA polymerase (PEP) complex > essential co-factor components (16):
Ma05_g12140, Ma04_g19120, Ma11_g21880, Ma01_g11570, Ma01_g19290, Ma10_g27140, Ma04_g19130, Ma05_g02380, Ma05_g22970, Ma08_g27780, Ma10_g27120, Ma10_g13930, Ma10_g07880, Ma07_g24520, Ma10_g07900, Ma10_g07890

RNA biosynthesis > organelle machinery > RNA polymerase activities > plastid-encoded RNA polymerase (PEP) complex > regulatory co-factor components (12):
Ma00_g01170, Ma02_g08200, Ma03_g10080, Ma05_g03500, Ma05_g19180, Ma05_g21140, Ma06_g03060, Ma07_g22390, Ma08_g26620, Ma08_g28950, Ma10_g02300, Ma11_g00740

Identifier: 15.6.1.2
Parent bin: RNA biosynthesis > organelle machinery > RNA polymerase activities
Child terms with annotated genes: RNA biosynthesis > organelle machinery > RNA polymerase activities > plastid-encoded RNA polymerase (PEP) complex > essential co-factor components (16); RNA biosynthesis > organelle machinery > RNA polymerase activities > plastid-encoded RNA polymerase (PEP) complex > regulatory co-factor components (12)
